Lipid metabolism > phytosterol biosynthesis > plant sterol pathway > sterol delta24 reductase
Citrus clementina, MapMan bin assignment (PLAZA 5.0)

Identifier: 5.5.1.7
Parent bin: Lipid metabolism > phytosterol biosynthesis > plant sterol pathway

Genes assigned to this bin (1):
- LOC18044079 (delta(24)-sterol reductase)
